L-methionine biosynthesis via de novo pathway in Verticillium alfalfae VaMs.102

Class: Amino-acid biosynthesis. Proteins placed by automatic annotation (unreviewed entries).

Sub-pathway: L-homoserine from L-aspartate
Step 3 of 3: homoserine dehydrogenase (EC 1.1.1.3). Genes: VDBG_08211 (C9STI6)
  L-homoserine + NADP(+) = L-aspartate 4-semialdehyde + NADPH + H(+) [RHEA:15761]
